Folate Metabolism in Aeromicrobium erythreum AR18
Subsystem of EMBL GEMs Aeromicrobium erythreum AR18, a genome-scale metabolic model of Aeromicrobium erythreum AR18. It holds 14 reactions and 12 genes.
The model file names no subsystems; reactions are grouped by the subsystem or pathway that their identifiers have in BiGG, VMH, KEGG or MetaCyc, so a group may be only a fragment of its pathway.

reaction | equation | compartment | EC | gene rule | PMID
Glycolaldehyde dehydrogenase | Glycolaldehyde + H2O + NAD+ => Glycolate + 2 H+ + NADH | cytosol | 1.2.1.21 | WP_067855019.1 or WP_067856982.1 | -
2-amino-4-hydroxy-6-hydroxymethyldihydropteridine diphosphokinase | ATP + 2 Amino 4 hydroxy 6 hydroxymethyl 7 8 dihydropteridine => AMP + H+ + 2 Amino 4 hydroxy 6 hydroxymethyl 7 8 dihydropteridine diphosphate | cytosol | - | WP_067854409.1 | -
Dihydropteroate synthase | 4-Aminobenzoate + 2 Amino 4 hydroxy 6 hydroxymethyl 7 8 dihydropteridine diphosphate => Dihydropteroate + Diphosphate | cytosol | 2.5.1.15 | WP_067854409.1 or WP_067861247.1 or WP_083516556.1 | -
Dihydrofolate reductase | 7,8-Dihydrofolate + NADP+ <=> NADPH + Folate | cytosol | - | - | -
Folate reductase | NADPH + Folate => 7,8-Dihydrofolate + NADP+ | cytosol | 1.5.1.3 | WP_067856805.1 | -
Aminomethyltransferase | 5-Formyltetrahydrofolate + H+ => H2O + 5,10-Methenyltetrahydrofolate | cytosol | 2.1.2.10 | WP_067858413.1 | -
Methenyltetrahydrofolate cyclohydrolase | H2O + 5,10-Methenyltetrahydrofolate <=> 10-Formyltetrahydrofolate + H+ | cytosol | 3.5.4.9 | WP_067854895.1 | -
Formyltetrahydrofolate deformylase | 10-Formyltetrahydrofolate + H2O => Formate + H+ + 5,6,7,8-Tetrahydrofolate | cytosol | 3.5.1.10 | WP_067854932.1 | -
Glycine Cleavage System | Glycine + NAD+ + 5,6,7,8-Tetrahydrofolate => CO2 + 5,10-Methylenetetrahydrofolate + NADH + Ammonium | cytosol | 2.1.2.10 | WP_067861519.1 | -
Methylenetetrahydrofolate dehydrogenase (NADP) | 5,10-Methylenetetrahydrofolate + NADP+ <=> 5,10-Methenyltetrahydrofolate + NADPH | cytosol | 1.5.1.5 | WP_067854895.1 | -
Tetrahydrofolate aminomethyltransferase | H2O + 5,10-Methenyltetrahydrofolate => 5-Formyltetrahydrofolate + H+ | cytosol | 2.1.2.10 | - | -
5 formethyltetrahydrofolate cyclo ligase | 5-Formyltetrahydrofolate + ATP => ADP + 5,10-Methenyltetrahydrofolate + Phosphate | cytosol | 6.3.3.2 | WP_083516431.1 | -
Methylenetetrahydrofolate dehydrogenase  NAD | 5,10-Methylenetetrahydrofolate + NAD+ => 5,10-Methenyltetrahydrofolate + NADH | cytosol | 1.5.1.15 | WP_067854895.1 | -
5 10 methylenetetrahydrofolatereductase  NADPH | 2 H+ + 5,10-Methylenetetrahydrofolate + NADPH => 5-Methyltetrahydrofolate + NADP+ | cytosol | 1.5.1.20 | WP_067861621.1 | -